A KEGG organism pathway
Organism: Mesorhizobium ciceri biovar biserrulae (Prokaryotes > Bacteria > Alphaproteobacteria > Mesorhizobium)
The steps and any description are KEGG's general ones. This genome's genes are matched to them by orthology.

Reactions
- 2-Chloromaleylacetate => 2-Maleylacetate. 2-Chloromaleylacetate + NADH <=> 2-Maleylacetate + NAD+ + Cl- (R05355, EC 1.3.1.32). Catalysed by maleylacetate reductase: Mesci_5348.
- 1,3,4,6-Tetrachloro-1,4-cyclohexadiene => 2,4,5-Trichloro-2,5-cyclohexadiene-1-ol. 1,3,4,6-Tetrachloro-1,4-cyclohexadiene + H2O <=> 2,4,5-Trichloro-2,5-cyclohexadiene-1-ol + Hydrochloric acid (R05369, EC 3.8.1.5). Catalysed by haloalkane dehalogenase: Mesci_0168.
- 2,4,5-Trichloro-2,5-cyclohexadiene-1-ol => 2,5-Dichloro-2,5-cyclohexadiene-1,4-diol. 2,4,5-Trichloro-2,5-cyclohexadiene-1-ol + H2O <=> 2,5-Dichloro-2,5-cyclohexadiene-1,4-diol + Hydrochloric acid (R05370, EC 3.8.1.5). Catalysed by haloalkane dehalogenase: Mesci_0168.
- Benzene-1,2,4-triol => 2-Maleylacetate. Benzene-1,2,4-triol + Oxygen <=> 2-Maleylacetate (R03891, EC 1.13.11.37). Catalysed by hydroxyquinol 1,2-dioxygenase: Mesci_5341.
- 2,5-Dichloro-4-oxohex-2-enedioate => 2-Chloro-3-oxoadipate. 2,5-Dichloro-4-oxohex-2-enedioate + 2 NADH + 2 H+ <=> 2-Chloro-3-oxoadipate + Hydrochloric acid + 2 NAD+ (R06848, EC 1.3.1.32). Catalysed by maleylacetate reductase: Mesci_5348.
- Chloroacetic acid => Glycolate. Chloroacetic acid + H2O <=> Glycolate + Hydrochloric acid (R05287, EC 3.8.1.2). Catalysed by 2-haloacid dehalogenase: Mesci_4910.
- 2,4-Dichlorophenol => 3,5-Dichlorocatechol. 2,4-Dichlorophenol + Oxygen + NADPH + H+ <=> 3,5-Dichlorocatechol + NADP+ + H2O (R03997, EC 1.14.13.20). Catalysed by 2,4-dichlorophenol 6-monooxygenase: Mesci_5342.
- 4-Chlorophenol => 4-Chlorocatechol. 4-Chlorophenol + Oxygen + NADPH + H+ <=> 4-Chlorocatechol + NADP+ + H2O (R05441, EC 1.14.13.20). Catalysed by 2,4-dichlorophenol 6-monooxygenase: Mesci_5342.
- 4-Chlorocatechol => 5-Chloro-2-hydroxymuconic semialdehyde. 4-Chlorocatechol + Oxygen <=> 5-Chloro-2-hydroxymuconic semialdehyde (R05406, EC 1.13.11.2). Catalysed by catechol 2,3-dioxygenase: Mesci_4349.
- beta-1,2,3,4,5,6-Hexachlorocyclohexane => beta-2,3,4,5,6-Pentachlorocyclohexanol. beta-1,2,3,4,5,6-Hexachlorocyclohexane + H2O <=> beta-2,3,4,5,6-Pentachlorocyclohexanol + Hydrochloric acid (R07669, EC 3.8.1.5). Catalysed by haloalkane dehalogenase: Mesci_0168.
- beta-2,3,4,5,6-Pentachlorocyclohexanol => beta-2,3,5,6-Tetrachloro-1,4-cyclohexanediol. beta-2,3,4,5,6-Pentachlorocyclohexanol + H2O <=> beta-2,3,5,6-Tetrachloro-1,4-cyclohexanediol + Hydrochloric acid (R07670, EC 3.8.1.5). Catalysed by haloalkane dehalogenase: Mesci_0168.
- 2,3,5-Trichloromaleylacetate => 2,4-Dichloro-3-oxoadipate. 2,3,5-Trichloromaleylacetate + 2 NADH + 2 H+ <=> 2,4-Dichloro-3-oxoadipate + 2 NAD+ + Hydrochloric acid (R09137, EC 1.3.1.32). Catalysed by maleylacetate reductase: Mesci_5348.
- 2,3,5-Trichloromaleylacetate => 2,4-Dichloro-3-oxoadipate. 2,3,5-Trichloromaleylacetate + 2 NADPH + 2 H+ <=> 2,4-Dichloro-3-oxoadipate + 2 NADP+ + Hydrochloric acid (R09138, EC 1.3.1.32). Catalysed by maleylacetate reductase: Mesci_5348.

This pathway is Chlorocyclohexane and chlorobenzene degradation - Mesorhizobium ciceri biovar biserrulae.
KEGG pathway mci00361
Class: Metabolism > Xenobiotics biodegradation and metabolism
